Pyrimidine synthesis in Lelliottia amnigena
Subsystem of Lelliottia_amnigena_S34_bc34_testmultiplegenomes (TheMEMOLab/SalmonMicrobialGenomeAtlas_SMGA), a genome-scale metabolic model of Lelliottia amnigena. It holds 22 reactions and 16 genes.

1. Carbamoyl-Phosphate Synthase (Glutamine-Hydrolysing), EC 6.3.5.5
   2 ATP + L-glutamine + H2O + Bicarbonate -> 2 ADP + Carbamoyl phosphate + L-glutamate + 2 H+ + phosphate  (cytosol)
   Genes: (Lelliottia_amnigena_S34_bc34__testmultiplegenomes.RAST.CDS.5610 or Lelliottia_amnigena_S34_bc34__testmultiplegenomes.RAST.CDS.5608 or Lelliottia_amnigena_S34_bc34__testmultiplegenomes.RAST.CDS.5609) and Lelliottia_amnigena_S34_bc34__testmultiplegenomes.RAST.CDS.5607

2. aspartate carbamoyltransferase, EC 2.1.3.2
   L-aspartate + Carbamoyl phosphate -> N-Carbamoyl-L-aspartate + H+ + phosphate  (cytosol)
   Genes: Lelliottia_amnigena_S34_bc34__testmultiplegenomes.RAST.CDS.5415 or Lelliottia_amnigena_S34_bc34__testmultiplegenomes.RAST.CDS.5414

3. Dihydroorotase, EC 3.5.2.3
   (S)-dihydroorotate + H2O <-> N-Carbamoyl-L-aspartate + H+  (cytosol)
   Genes: Lelliottia_amnigena_S34_bc34__testmultiplegenomes.RAST.CDS.765 or Lelliottia_amnigena_S34_bc34__testmultiplegenomes.RAST.CDS.766

4. CTP Synthase (Glutamine), EC 6.3.4.2
   ATP + L-glutamine + H2O + UTP -> ADP + CTP + L-glutamate + 2 H+ + phosphate  (cytosol)
   Genes: Lelliottia_amnigena_S34_bc34__testmultiplegenomes.RAST.CDS.3574

5. dihydoorotic acid dehydrogenase (quinone8)
   (S)-dihydroorotate + Ubiquinone-8 -> Orotate + Ubiquinol-8  (cytosol)
   Genes: Lelliottia_amnigena_S34_bc34__testmultiplegenomes.RAST.CDS.598 or Lelliottia_amnigena_S34_bc34__testmultiplegenomes.RAST.CDS.600 or Lelliottia_amnigena_S34_bc34__testmultiplegenomes.RAST.CDS.599 or Lelliottia_amnigena_S34_bc34__testmultiplegenomes.RAST.CDS.601

6. Orotidine-5-phosphate pyrophosphate phosphoribosyltransferase
   Orotate + 5-Phospho-alpha-D-ribose 1-diphosphate -> Orotidine 5-phosphate + Diphosphate  (cytosol)
   Genes: Lelliottia_amnigena_S34_bc34__testmultiplegenomes.RAST.CDS.4953

7. Orotidine-5-Phosphate Decarboxylase, EC 4.1.1.23
   H+ + Orotidine 5-phosphate -> CO2 + UMP  (cytosol)
   Genes: Lelliottia_amnigena_S34_bc34__testmultiplegenomes.RAST.CDS.1995

8. dihydroorotic acid (menaquinone-8)
   (S)-dihydroorotate + Menaquinone 8 -> Menaquinol 8 + Orotate  (cytosol)
   Genes: Lelliottia_amnigena_S34_bc34__testmultiplegenomes.RAST.CDS.598 or Lelliottia_amnigena_S34_bc34__testmultiplegenomes.RAST.CDS.600 or Lelliottia_amnigena_S34_bc34__testmultiplegenomes.RAST.CDS.601 or Lelliottia_amnigena_S34_bc34__testmultiplegenomes.RAST.CDS.599

9. Uridine Kinase (ATP:Uridine), EC 2.7.1.213, 2.7.1.48
   ATP + Uridine -> ADP + H+ + UMP  (cytosol)
   Genes: Lelliottia_amnigena_S34_bc34__testmultiplegenomes.RAST.CDS.2757

10. cytidine kinase (dCTP:Cytidine)
   Cytidine + dCTP -> CMP + dCDP + H+  (cytosol)
   Genes: Lelliottia_amnigena_S34_bc34__testmultiplegenomes.RAST.CDS.2757

11. cytidine kinase (dUTP:Cytidine)
   Cytidine + dUTP -> CMP + dUDP + H+  (cytosol)
   Genes: Lelliottia_amnigena_S34_bc34__testmultiplegenomes.RAST.CDS.2757

12. cytidine kinase (dATP:Cytidine)
   Cytidine + dATP -> CMP + dADP + H+  (cytosol)
   Genes: Lelliottia_amnigena_S34_bc34__testmultiplegenomes.RAST.CDS.2757

13. cytidine kinase (dGTP:Cytidine)
   Cytidine + dGTP -> CMP + dGDP + H+  (cytosol)
   Genes: Lelliottia_amnigena_S34_bc34__testmultiplegenomes.RAST.CDS.2757

14. cytidine kinase (dTTP:Cytidine)
   Cytidine + dTTP -> CMP + dTDP + H+  (cytosol)
   Genes: Lelliottia_amnigena_S34_bc34__testmultiplegenomes.RAST.CDS.2757

15. uridine kinase (GTP:Uridine), EC 2.7.1.48
   GTP + Uridine -> GDP + H+ + UMP  (cytosol)
   Genes: Lelliottia_amnigena_S34_bc34__testmultiplegenomes.RAST.CDS.2757

16. uridine kinase (ITP:Uridine), EC 2.7.1.48
   ITP(3-) + Uridine -> H+ + IDP(3-) + UMP  (cytosol)
   Genes: Lelliottia_amnigena_S34_bc34__testmultiplegenomes.RAST.CDS.2757

17. uridine kinase (UTP:Uridine)
   Uridine + UTP -> H+ + UDP + UMP  (cytosol)
   Genes: Lelliottia_amnigena_S34_bc34__testmultiplegenomes.RAST.CDS.2757

18. uridine kinase (dCTP:Uridine)
   dCTP + Uridine -> dCDP + H+ + UMP  (cytosol)
   Genes: Lelliottia_amnigena_S34_bc34__testmultiplegenomes.RAST.CDS.2757

19. uridine kinase (dUTP:Uridine)
   dUTP + Uridine -> dUDP + H+ + UMP  (cytosol)
   Genes: Lelliottia_amnigena_S34_bc34__testmultiplegenomes.RAST.CDS.2757

20. uridine kinase (dATP:Uridine)
   dATP + Uridine -> dADP + H+ + UMP  (cytosol)
   Genes: Lelliottia_amnigena_S34_bc34__testmultiplegenomes.RAST.CDS.2757

21. uridine kinase (dGTP:Uridine)
   dGTP + Uridine -> dGDP + H+ + UMP  (cytosol)
   Genes: Lelliottia_amnigena_S34_bc34__testmultiplegenomes.RAST.CDS.2757

22. uridine kinase (dTTP:Uridine)
   dTTP + Uridine -> dTDP + H+ + UMP  (cytosol)
   Genes: Lelliottia_amnigena_S34_bc34__testmultiplegenomes.RAST.CDS.2757